# beta-Lactam resistance - Bordetella hinzii
KEGG pathway bhz01501
Organism: Bordetella hinzii (Prokaryotes > Bacteria > Betaproteobacteria > Bordetella)
Genes are placed on KEGG's reference pathway by orthology. The organism may not use every step.
Class: Human Diseases > Drug resistance: antimicrobial

Interactions and regulation (reference wiring, genes placed by orthology)
Key: -> activation, -| inhibition, => induced expression, =| repressed expression, --- binding, -+- dissociation, ..> indirect effect, -/- lost interaction, ... state change.
bla -| beta-Lactam antibiotics
beta-Lactam antibiotics -| mrcA_1/mrcA_2; spoVD; penA; the complex of acrB/mexB/bepE_4 + ttgA_1/mexA/mdtA_2 + tolC_1 group (tolC_1, tolC_2, oprM_1, oprM_2, oprM_3, oprM_4, mdtP, ttgC_1, oprM_5)
beta-Lactam antibiotics -> ACR54_04288 [ampG] (indirect effect)
ACR54_04288 [ampG] -> nagZ (indirect effect)

Genes
ACR54_04288: muropeptide transporter [K08218]
nagZ (ACR54_01403): Beta-hexosaminidase [K01207; EC 3.2.1.52]
bla (ACR54_01737): Beta-lactamase OXY-2 precursor [K17836; EC 3.5.2.6]
ttgA_1 (ACR54_01398): putative efflux pump periplasmic linker TtgA precursor [K03585]
mexA (ACR54_02722): Multidrug resistance protein MexA precursor [K03585]
mdtA_2 (ACR54_04015): Multidrug resistance protein MdtA precursor [K03585]
acrB (ACR54_01399): Multidrug efflux pump subunit AcrB [K18138]
mexB (ACR54_02721): Multidrug resistance protein MexB [K18138]
bepE_4 (ACR54_04014): Efflux pump membrane transporter BepE [K18138]
oprM_1 (ACR54_01400): Outer membrane protein OprM precursor [K18139]
oprM_2 (ACR54_01624): Outer membrane protein OprM precursor [K18139]
oprM_3 (ACR54_02556): Outer membrane protein OprM precursor [K18139]
oprM_4 (ACR54_02720): Outer membrane protein OprM precursor [K18139]
mdtP (ACR54_02947): Multidrug resistance outer membrane protein MdtP precursor [K18139]
ttgC_1 (ACR54_03804): Toluene efflux pump outer membrane protein TtgC precursor [K18139]
oprM_5 (ACR54_04160): Outer membrane protein OprM precursor [K18139]
tolC_1 (ACR54_02037): Outer membrane protein TolC precursor [K12340]
tolC_2 (ACR54_04197): Outer membrane protein TolC precursor [K12340]
mrcA_1 (ACR54_00080): Penicillin-binding protein 1A [K05366; EC 2.4.99.28, 3.4.16.4]
mrcA_2 (ACR54_02776): Penicillin-binding protein 1A [K05366; EC 2.4.99.28, 3.4.16.4]
spoVD (ACR54_04275): Stage V sporulation protein D [K05515; EC 3.4.16.4]
penA (ACR54_03946): Penicillin-binding protein 2 [K03587; EC 3.4.16.4]
